L-serine biosynthesis in Gordonia desulfuricans

Class: Amino-acid biosynthesis. Proteins placed by automatic annotation (unreviewed entries).

Sub-pathway: L-serine from 3-phospho-D-glycerate
Step 1 of 3: phosphoglycerate dehydrogenase (EC 1.1.1.95); 2-oxoglutarate reductase (EC 1.1.1.399). Genes: GYA93_01800 (A0A7K3LJH6)
  (2R)-3-phosphoglycerate + NAD(+) = 3-phosphooxypyruvate + NADH + H(+) [RHEA:12641]
  (R)-2-hydroxyglutarate + NAD(+) = 2-oxoglutarate + NADH + H(+) [RHEA:49612]
Step 2 of 3: phosphoserine transaminase (EC 2.6.1.52). Genes: serC (GYA93_12140, A0A7K3LRZ7)
  O-phospho-L-serine + 2-oxoglutarate = 3-phosphooxypyruvate + L-glutamate [RHEA:14329]
  4-(phosphooxy)-L-threonine + 2-oxoglutarate = (R)-3-hydroxy-2-oxo-4-phosphooxybutanoate + L-glutamate [RHEA:16573]
Step 3 of 3: phosphoserine phosphatase (EC 3.1.3.3). Genes: serB (GYA93_00590, A0A7K3LIN5)
  O-phospho-D-serine + H2O = D-serine + phosphate [RHEA:24873]
  O-phospho-L-serine + H2O = L-serine + phosphate [RHEA:21208]
